Receptor: IZUMO1R
Organism: Macaca mulatta

Ligands in cell-cell communication lists:
IZUMO1: listed by ConnectomeDB2025; inferred from the human pair; PMID 27309808, 30517645